One subsystem of AGORA2 Streptococcus peroris ATCC 700780, a genome-scale metabolic model of Streptococcus peroris ATCC 700780, version 2.01: 6 reactions and 1 gene.

reaction | equation | compartment | EC | gene rule | PMID
adenosylcobyric acid synthase (glutamine-hydrolysing) | Adenosyl cobyrinate diamide + 4 ATP + 4 L-glutamine + 4 Water => adenosyl-cobyric acid + 4 ADP + 4 L-glutamate + 4 proton + 4 hydrogenphosphate | cytosol | 6.3.5.10 | 888746.3.1271.peg | -
Cobinamide adenyltransferase | ATP + Cobinamide + proton <=> Adenosyl cobinamide + triphosphate(5-) | cytosol | 2.5.1.17 | - | -
Adenosyl cobinamide kinase (GTP) | Adenosyl cobinamide + GTP => Adenosyl cobinamide phosphate + GDP + proton | cytosol | 2.7.1.156 | - | -
Adenosyl cobinamide phosphate guanyltransferase | Adenosyl cobinamide phosphate + GTP + proton => Adenosine-GDP-cobinamide + Diphosphate | cytosol | 2.7.1.156 | - | -
Adenosylcobalamin 5-phosphate synthase | Adenosine-GDP-cobinamide + N1-(alpha-D-ribosyl)-5,6-dimethylbenzimidazole => Adenosylcobalamin + GMP + proton | cytosol | 3.1.3.73 | - | -
alpha-ribazole 5-phosphate phosphatase | N1-(5-Phospho-alpha-D-ribosyl)-5,6-dimethylbenzimidazole + Water => hydrogenphosphate + N1-(alpha-D-ribosyl)-5,6-dimethylbenzimidazole | cytosol | 3.1.3.- | - | -

Subsystem: Vitamin B12 metabolism